Organism: Candidatus Arsenophonus lipoptenae. Proteins placed by automatic annotation (unreviewed entries).

Member: D-alanine--D-alanine ligase (EC 6.3.2.4). Genes: ddl (AUT07_00550, A0A0X9W3L0)
  2 D-alanine + ATP = D-alanyl-D-alanine + ADP + phosphate + H(+) [RHEA:11224]
Member: UDP-N-acetylmuramate dehydrogenase (EC 1.3.1.98). Genes: murB (AUT07_00357, A0A109QE82)
  UDP-N-acetyl-alpha-D-muramate + NADP(+) = UDP-N-acetyl-3-O-(1-carboxyvinyl)-alpha-D-glucosamine + NADPH + H(+) [RHEA:12248]
Member: glutamate racemase (EC 5.1.1.3). Genes: murI (AUT07_00537, A0A0X9VMX3)
  L-glutamate = D-glutamate [RHEA:12813]
Member: UDP-N-acetylmuramoyl-L-alanine--D-glutamate ligase (EC 6.3.2.9). Genes: murD (AUT07_00546, A0A120HPX5)
  UDP-N-acetyl-alpha-D-muramoyl-L-alanine + D-glutamate + ATP = UDP-N-acetyl-alpha-D-muramoyl-L-alanyl-D-glutamate + ADP + phosphate + H(+) [RHEA:16429]
Member: UDP-N-acetylglucosamine 1-carboxyvinyltransferase (EC 2.5.1.7). Genes: murA (AUT07_00437, A0A120HPW4)
  phosphoenolpyruvate + UDP-N-acetyl-alpha-D-glucosamine = UDP-N-acetyl-3-O-(1-carboxyvinyl)-alpha-D-glucosamine + phosphate [RHEA:18681]
Member: UDP-N-acetylmuramate--L-alanine ligase (EC 6.3.2.8). Genes: murC (AUT07_00549, A0A0X9VVT4)
  UDP-N-acetyl-alpha-D-muramate + L-alanine + ATP = UDP-N-acetyl-alpha-D-muramoyl-L-alanine + ADP + phosphate + H(+) [RHEA:23372]
Member: UDP-N-acetylmuramoyl-L-alanyl-D-glutamate--2,6-diaminopimelate ligase (EC 6.3.2.13). Genes: murE (AUT07_00543, A0A0X8CYA1)
  UDP-N-acetyl-alpha-D-muramoyl-L-alanyl-D-glutamate + meso-2,6-diaminopimelate + ATP = UDP-N-acetyl-alpha-D-muramoyl-L-alanyl-gamma-D-glutamyl-meso-2,6-diaminopimelate + ADP + phosphate + H(+) [RHEA:23676]
Member: peptidoglycan glycosyltransferase (EC 2.4.99.28). Genes: mrdB (AUT07_00586, A0A0X9VEV9), mrcB (AUT07_00219, A0A0X9VRN1), ftsW (AUT07_00547, A0A120HPX4)
  [GlcNAc-(1->4)-Mur2Ac(oyl-L-Ala-gamma-D-Glu-L-Lys-D-Ala-D-Ala)](n)-di-trans,octa-cis-undecaprenyl diphosphate + beta-D-GlcNAc-(1->4)-Mur2Ac(oyl-L-Ala-gamma-D-Glu-L-Lys-D-Ala-D-Ala)-di-trans,octa-cis-undecaprenyl diphosphate = [GlcNAc-(1->4)-Mur2Ac(oyl-L-Ala-gamma-D-Glu-L-Lys-D-Ala-D-Ala)](n+1)-di-trans,octa-cis-undecaprenyl diphosphate + di-trans,octa-cis-undecaprenyl diphosphate + H(+) [RHEA:23708]
Member: UDP-N-acetylmuramoyl-tripeptide--D-alanyl-D-alanine ligase (EC 6.3.2.10). Genes: murF (AUT07_00544, A0A120HPX7)
  D-alanyl-D-alanine + UDP-N-acetyl-alpha-D-muramoyl-L-alanyl-gamma-D-glutamyl-meso-2,6-diaminopimelate + ATP = UDP-N-acetyl-alpha-D-muramoyl-L-alanyl-gamma-D-glutamyl-meso-2,6-diaminopimeloyl-D-alanyl-D-alanine + ADP + phosphate + H(+) [RHEA:28374]
Member: phospho-N-acetylmuramoyl-pentapeptide-transferase (EC 2.7.8.13). Genes: mraY (AUT07_00545, A0A120HPX6)
  UDP-N-acetyl-alpha-D-muramoyl-L-alanyl-gamma-D-glutamyl-meso-2,6-diaminopimeloyl-D-alanyl-D-alanine + di-trans,octa-cis-undecaprenyl phosphate = di-trans,octa-cis-undecaprenyl diphospho-N-acetyl-alpha-D-muramoyl-L-alanyl-D-glutamyl-meso-2,6-diaminopimeloyl-D-alanyl-D-alanine + UMP [RHEA:28386]
Member: undecaprenyldiphospho-muramoylpentapeptide beta-N-acetylglucosaminyltransferase (EC 2.4.1.227). Genes: murG (AUT07_00548, A0A0X9VTG5)
  di-trans,octa-cis-undecaprenyl diphospho-N-acetyl-alpha-D-muramoyl-L-alanyl-D-glutamyl-meso-2,6-diaminopimeloyl-D-alanyl-D-alanine + UDP-N-acetyl-alpha-D-glucosamine = di-trans,octa-cis-undecaprenyl diphospho-[N-acetyl-alpha-D-glucosaminyl-(1->4)]-N-acetyl-alpha-D-muramoyl-L-alanyl-D-glutamyl-meso-2,6-diaminopimeloyl-D-alanyl-D-alanine + UDP + H(+) [RHEA:31227]
Other members. Genes: spoVD (AUT07_00587, A0A0X9VJG3), murJ (AUT07_00583, A0A0X9W780), ycfS (AUT07_00088, A0A109Q9J1), ftsI (AUT07_00542, A0A109QBA4)

Pathway: peptidoglycan biosynthesis (cell wall biogenesis) in Candidatus Arsenophonus lipoptenae.
